Organism: Chrysolophus pictus. Proteins placed by automatic annotation (unreviewed entries).

Sub-pathway: serotonin from L-tryptophan
Step 1 of 2: tryptophan 5-monooxygenase (EC 1.14.16.4). Genes: ENSCPIG00010000490.1 (A0A8C3KVA1), ENSCPIG00010001843.1 (A0A8C3KZG2)
  (6R)-L-erythro-5,6,7,8-tetrahydrobiopterin + L-tryptophan + O2 = 5-hydroxy-L-tryptophan + (4aS,6R)-4a-hydroxy-L-erythro-5,6,7,8-tetrahydrobiopterin [RHEA:16709]

Pathway: serotonin biosynthesis (aromatic compound metabolism) in Chrysolophus pictus.
